Glutathione metabolism in Aquitalea magnusonii

Class: Sulfur metabolism. Proteins placed by automatic annotation (unreviewed entries).

Member: gamma-glutamyltransferase (EC 2.3.2.2); glutathione gamma-glutamate hydrolase (EC 3.4.19.13). Genes: DLM_4231 (A0A3G9GM67)
  an N-terminal (5-L-glutamyl)-[peptide] + an alpha-amino acid = 5-L-glutamyl amino acid + an N-terminal L-alpha-aminoacyl-[peptide] [RHEA:23904]
  glutathione + H2O = L-cysteinylglycine + L-glutamate [RHEA:28807]
  an S-substituted glutathione + H2O = an S-substituted L-cysteinylglycine + L-glutamate [RHEA:59468]
Member: glutathione gamma-glutamate hydrolase (EC 3.4.19.13); gamma-glutamyltransferase (EC 2.3.2.2). Genes: DFR38_103130 (A0A318JNJ2)
  glutathione + H2O = L-cysteinylglycine + L-glutamate [RHEA:28807]
  an N-terminal (5-L-glutamyl)-[peptide] + an alpha-amino acid = 5-L-glutamyl amino acid + an N-terminal L-alpha-aminoacyl-[peptide] [RHEA:23904]
  an S-substituted glutathione + H2O = an S-substituted L-cysteinylglycine + L-glutamate [RHEA:59468]
